LPS core biosynthesis in Mangrovibacter phragmitis

Class: Bacterial outer membrane biogenesis. Proteins placed by automatic annotation (unreviewed entries).

Member: ADP-glyceromanno-heptose 6-epimerase (EC 5.1.3.20). Genes: hldD (A9B99_19510, A0A1B7L672)
  ADP-D-glycero-beta-D-manno-heptose = ADP-L-glycero-beta-D-manno-heptose [RHEA:17577]
Member: D-glycero-beta-D-manno-heptose-7-phosphate kinase (EC 2.7.1.167); D-glycero-beta-D-manno-heptose 1-phosphate adenylyltransferase (EC 2.7.7.70). Genes: hldE (A9B99_14235, A0A1B7KZ80)
  D-glycero-beta-D-manno-heptose 7-phosphate + ATP = D-glycero-beta-D-manno-heptose 1,7-bisphosphate + ADP + H(+) [RHEA:27473]
  D-glycero-beta-D-manno-heptose 1-phosphate + ATP + H(+) = ADP-D-glycero-beta-D-manno-heptose + diphosphate [RHEA:27465]
Member: D-sedoheptulose-7-phosphate isomerase (EC 5.3.1.28). Genes: gmhA (A9B99_20335, A0A1B7L6E6)
  2 D-sedoheptulose 7-phosphate = D-glycero-alpha-D-manno-heptose 7-phosphate + D-glycero-beta-D-manno-heptose 7-phosphate [RHEA:27489]
Member: lipid IVA 3-deoxy-D-manno-octulosonic acid transferase (EC 2.4.99.12); (Kdo)-lipid IVA 3-deoxy-D-manno-octulosonic acid transferase (EC 2.4.99.13). Genes: A9B99_19565 (A0A1B7L626)
  lipid IVA (E. coli) + CMP-3-deoxy-beta-D-manno-octulosonate = alpha-Kdo-(2->6)-lipid IVA (E. coli) + CMP + H(+) [RHEA:28066]
  alpha-Kdo-(2->6)-lipid IVA (E. coli) + CMP-3-deoxy-beta-D-manno-octulosonate = alpha-Kdo-(2->4)-alpha-Kdo-(2->6)-lipid IVA (E. coli) + CMP + H(+) [RHEA:28062]
